# Multi-process regulation > circadian clock system > morning element regulation > repression factor (TZP)

Organism: Oryza brachyantha
Source: MapMan bin assignment (PLAZA 5.0)

Genes assigned to this bin (1):
- LOC102716826 (uncharacterized LOC102716826)

Identifier: 27.1.5.4
Parent bin: Multi-process regulation > circadian clock system > morning element regulation
